Regulon: Kalax.0170s0058 targets
Species: Kalanchoe marnieriana
Database: PlantRegMap
Method: promoter scan with the factor's binding motif, no further support

Genes with the motif in their promoter (768):
Kalax.0001s0223, Kalax.0001s0263, Kalax.0002s0108, Kalax.0002s0145, Kalax.0002s0160, Kalax.0002s0233, Kalax.0002s0247, Kalax.0002s0336, Kalax.0003s0177, Kalax.0003s0186, Kalax.0003s0202, Kalax.0004s0193, Kalax.0004s0206, Kalax.0004s0268, Kalax.0004s0302, Kalax.0004s0327, Kalax.0005s0011, Kalax.0005s0187, Kalax.0005s0252, Kalax.0005s0284, Kalax.0005s0290, Kalax.0006s0131, Kalax.0006s0145, Kalax.0007s0027, Kalax.0007s0041,
Kalax.0007s0186, Kalax.0008s0042, Kalax.0008s0087, Kalax.0008s0118, Kalax.0008s0174, Kalax.0009s0024, Kalax.0009s0029, Kalax.0009s0067, Kalax.0009s0141, Kalax.0009s0253, Kalax.0010s0004, Kalax.0010s0140, Kalax.0010s0157, Kalax.0010s0160, Kalax.0010s0203, Kalax.0011s0076, Kalax.0011s0090, Kalax.0011s0096, Kalax.0012s0075, Kalax.0012s0142, Kalax.0012s0196, Kalax.0013s0081, Kalax.0013s0111, Kalax.0013s0112, Kalax.0013s0211,
Kalax.0014s0021, Kalax.0014s0031, Kalax.0014s0169, Kalax.0014s0180, Kalax.0015s0005, Kalax.0015s0027, Kalax.0015s0063, Kalax.0015s0064, Kalax.0015s0079, Kalax.0015s0103, Kalax.0016s0051, Kalax.0016s0163, Kalax.0016s0170, Kalax.0016s0211, Kalax.0016s0212, Kalax.0016s0221, Kalax.0017s0079, Kalax.0017s0118, Kalax.0017s0145, Kalax.0017s0155, Kalax.0017s0159, Kalax.0018s0037, Kalax.0018s0054, Kalax.0018s0139, Kalax.0019s0006,
Kalax.0019s0013, Kalax.0019s0061, Kalax.0020s0035, Kalax.0020s0175, Kalax.0020s0181, Kalax.0020s0209, Kalax.0021s0009, Kalax.0021s0017, Kalax.0021s0072, Kalax.0021s0080, Kalax.0021s0126, Kalax.0022s0149, Kalax.0022s0153, Kalax.0023s0103, Kalax.0024s0008, Kalax.0024s0046, Kalax.0024s0103, Kalax.0024s0105, Kalax.0024s0115, Kalax.0024s0168, Kalax.0025s0011, Kalax.0025s0068, Kalax.0025s0146, Kalax.0026s0099, Kalax.0027s0093,
Kalax.0027s0095, Kalax.0028s0003, Kalax.0028s0004, Kalax.0028s0029, Kalax.0028s0094, Kalax.0028s0184, Kalax.0028s0187, Kalax.0029s0127, Kalax.0030s0016, Kalax.0030s0042, Kalax.0030s0046, Kalax.0030s0106, Kalax.0030s0138, Kalax.0030s0149, Kalax.0032s0073, Kalax.0032s0081, Kalax.0032s0151, Kalax.0032s0152, Kalax.0032s0159, Kalax.0033s0055, Kalax.0033s0076, Kalax.0034s0067, Kalax.0034s0129, Kalax.0035s0098, Kalax.0036s0047,
Kalax.0036s0093, Kalax.0036s0129, Kalax.0037s0001, Kalax.0037s0035, Kalax.0037s0044, Kalax.0037s0061, Kalax.0037s0092, Kalax.0038s0004, Kalax.0038s0005, Kalax.0038s0073, Kalax.0038s0085, Kalax.0038s0112, Kalax.0038s0115, Kalax.0038s0144, Kalax.0038s0174, Kalax.0040s0085, Kalax.0040s0108, Kalax.0040s0118, Kalax.0041s0024, Kalax.0041s0092, Kalax.0042s0002, Kalax.0042s0055, Kalax.0043s0017, Kalax.0044s0155, Kalax.0045s0010,
Kalax.0045s0053, Kalax.0045s0077, Kalax.0045s0111, Kalax.0046s0105, Kalax.0048s0038, Kalax.0048s0052, Kalax.0048s0128, Kalax.0049s0027, Kalax.0049s0028, Kalax.0050s0118, Kalax.0051s0061, Kalax.0051s0075, Kalax.0052s0105, Kalax.0052s0130, Kalax.0053s0015, Kalax.0055s0107, Kalax.0056s0116, Kalax.0056s0134, Kalax.0057s0012, Kalax.0057s0046, Kalax.0058s0026, Kalax.0058s0059, Kalax.0058s0090, Kalax.0059s0012, Kalax.0060s0013,
Kalax.0060s0148, Kalax.0061s0131, Kalax.0062s0077, Kalax.0062s0094, Kalax.0063s0014, Kalax.0063s0035, Kalax.0063s0036, Kalax.0064s0037, Kalax.0064s0068, Kalax.0065s0052, Kalax.0066s0036, Kalax.0066s0050, Kalax.0066s0070, Kalax.0067s0016, Kalax.0067s0050, Kalax.0067s0104, Kalax.0068s0039, Kalax.0068s0095, Kalax.0069s0005, Kalax.0069s0017, Kalax.0070s0069, Kalax.0072s0094, Kalax.0075s0001, Kalax.0077s0038, Kalax.0078s0043,
Kalax.0078s0082, Kalax.0078s0086, Kalax.0079s0040, Kalax.0079s0060, Kalax.0080s0009, Kalax.0080s0011, Kalax.0080s0060, Kalax.0085s0005, Kalax.0085s0019, Kalax.0085s0020, Kalax.0085s0091, Kalax.0085s0104, Kalax.0087s0030, Kalax.0088s0005, Kalax.0088s0069, Kalax.0089s0086, Kalax.0090s0051, Kalax.0091s0007, Kalax.0091s0014, Kalax.0091s0103, Kalax.0092s0067, Kalax.0093s0019, Kalax.0093s0062, Kalax.0093s0067, Kalax.0093s0081,
Kalax.0094s0003, Kalax.0094s0062, Kalax.0097s0012, Kalax.0097s0037, Kalax.0097s0069, Kalax.0099s0068, Kalax.0102s0041, Kalax.0102s0055, Kalax.0103s0007, Kalax.0103s0076, Kalax.0104s0012, Kalax.0105s0003, Kalax.0105s0004, Kalax.0105s0011, Kalax.0105s0045, Kalax.0105s0067, Kalax.0106s0021, Kalax.0107s0017, Kalax.0108s0075, Kalax.0109s0024, Kalax.0109s0062, Kalax.0110s0002, Kalax.0110s0023, Kalax.0110s0049, Kalax.0110s0066,
Kalax.0110s0068, Kalax.0111s0056, Kalax.0112s0060, Kalax.0112s0096, Kalax.0113s0012, Kalax.0114s0030, Kalax.0114s0108, Kalax.0115s0006, Kalax.0115s0016, Kalax.0115s0028, Kalax.0115s0060, Kalax.0115s0061, Kalax.0115s0064, Kalax.0115s0070, Kalax.0115s0072, Kalax.0116s0057, Kalax.0116s0059, Kalax.0117s0076, Kalax.0119s0024, Kalax.0119s0036, Kalax.0119s0065, Kalax.0121s0011, Kalax.0121s0045, Kalax.0122s0007, Kalax.0124s0034,
Kalax.0124s0075, Kalax.0126s0016, Kalax.0126s0042, Kalax.0128s0027, Kalax.0129s0066, Kalax.0130s0031, Kalax.0132s0071, Kalax.0133s0028, Kalax.0135s0028, Kalax.0135s0058, Kalax.0137s0077, Kalax.0138s0007, Kalax.0139s0078, Kalax.0142s0044, Kalax.0142s0069, Kalax.0143s0025, Kalax.0143s0040, Kalax.0144s0036, Kalax.0147s0020, Kalax.0147s0034, Kalax.0147s0038, Kalax.0148s0002, Kalax.0149s0031, Kalax.0151s0029, Kalax.0151s0044,
Kalax.0152s0033, Kalax.0153s0004, Kalax.0155s0017, Kalax.0156s0013, Kalax.0160s0038, Kalax.0162s0020, Kalax.0162s0034, Kalax.0162s0100, Kalax.0163s0008, Kalax.0163s0029, Kalax.0164s0001, Kalax.0164s0080, Kalax.0166s0043, Kalax.0166s0044, Kalax.0167s0020, Kalax.0167s0028, Kalax.0167s0055, Kalax.0168s0019, Kalax.0169s0021, Kalax.0169s0041, Kalax.0169s0060, Kalax.0170s0050, Kalax.0171s0015, Kalax.0172s0055, Kalax.0174s0031,
Kalax.0174s0057, Kalax.0174s0060, Kalax.0177s0023, Kalax.0177s0024, Kalax.0177s0028, Kalax.0178s0023, Kalax.0179s0026, Kalax.0181s0028, Kalax.0181s0036, Kalax.0181s0046, Kalax.0181s0072, Kalax.0183s0058, Kalax.0185s0034, Kalax.0185s0057, Kalax.0186s0011, Kalax.0187s0008, Kalax.0190s0008, Kalax.0191s0022, Kalax.0195s0039, Kalax.0195s0064, Kalax.0197s0011, Kalax.0198s0044, Kalax.0199s0005, Kalax.0201s0013, Kalax.0201s0041,
Kalax.0201s0059, Kalax.0203s0017, Kalax.0204s0020, Kalax.0204s0082, Kalax.0204s0083, Kalax.0206s0027, Kalax.0206s0056, Kalax.0208s0012, Kalax.0208s0033, Kalax.0210s0002, Kalax.0210s0047, Kalax.0210s0048, Kalax.0211s0007, Kalax.0213s0023, Kalax.0213s0056, Kalax.0214s0016, Kalax.0217s0041, Kalax.0217s0052, Kalax.0218s0014, Kalax.0218s0040, Kalax.0219s0006, Kalax.0219s0016, Kalax.0219s0017, Kalax.0219s0031, Kalax.0222s0026,
Kalax.0222s0028, Kalax.0225s0024, Kalax.0227s0021, Kalax.0228s0006, Kalax.0229s0044, Kalax.0231s0028, Kalax.0233s0048, Kalax.0238s0021, Kalax.0239s0011, Kalax.0239s0012, Kalax.0240s0008, Kalax.0240s0010, Kalax.0241s0036, Kalax.0241s0057, Kalax.0242s0035, Kalax.0243s0006, Kalax.0243s0007, Kalax.0243s0039, Kalax.0244s0023, Kalax.0244s0042, Kalax.0248s0034, Kalax.0249s0001, Kalax.0251s0009, Kalax.0251s0010, Kalax.0251s0015,
Kalax.0251s0022, Kalax.0252s0019, Kalax.0252s0045, Kalax.0253s0051, Kalax.0254s0038, Kalax.0256s0012, Kalax.0256s0026, Kalax.0258s0035, Kalax.0258s0042, Kalax.0258s0043, Kalax.0258s0072, Kalax.0259s0039, Kalax.0267s0027, Kalax.0267s0034, Kalax.0267s0060, Kalax.0268s0025, Kalax.0270s0027, Kalax.0272s0024, Kalax.0272s0036, Kalax.0280s0046, Kalax.0284s0020, Kalax.0287s0036, Kalax.0287s0037, Kalax.0288s0003, Kalax.0288s0012,
Kalax.0289s0015, Kalax.0290s0025, Kalax.0292s0013, Kalax.0292s0052, Kalax.0294s0003, Kalax.0295s0015, Kalax.0297s0001, Kalax.0297s0014, Kalax.0297s0030, Kalax.0297s0050, Kalax.0299s0012, Kalax.0299s0024, Kalax.0302s0044, Kalax.0303s0017, Kalax.0306s0025, Kalax.0307s0044, Kalax.0309s0032, Kalax.0309s0040, Kalax.0314s0002, Kalax.0314s0011, Kalax.0314s0029, Kalax.0314s0036, Kalax.0319s0035, Kalax.0319s0042, Kalax.0320s0022,
Kalax.0321s0036, Kalax.0322s0034, Kalax.0322s0038, Kalax.0323s0026, Kalax.0325s0004, Kalax.0328s0031, Kalax.0333s0033, Kalax.0335s0005, Kalax.0335s0016, Kalax.0336s0029, Kalax.0341s0013, Kalax.0342s0030, Kalax.0348s0003, Kalax.0350s0008, Kalax.0351s0009, Kalax.0354s0029, Kalax.0356s0005, Kalax.0357s0012, Kalax.0357s0014, Kalax.0361s0001, Kalax.0362s0016, Kalax.0362s0019, Kalax.0363s0035, Kalax.0363s0045, Kalax.0367s0004,
Kalax.0369s0040, Kalax.0371s0027, Kalax.0371s0036, Kalax.0371s0039, Kalax.0372s0027, Kalax.0375s0046, Kalax.0380s0034, Kalax.0382s0034, Kalax.0383s0032, Kalax.0383s0035, Kalax.0384s0020, Kalax.0385s0047, Kalax.0386s0034, Kalax.0387s0022, Kalax.0387s0049, Kalax.0388s0009, Kalax.0390s0014, Kalax.0393s0035, Kalax.0393s0036, Kalax.0393s0043, Kalax.0393s0046, Kalax.0394s0011, Kalax.0394s0014, Kalax.0396s0041, Kalax.0399s0041,
Kalax.0400s0002, Kalax.0402s0031, Kalax.0403s0004, Kalax.0411s0034, Kalax.0413s0033, Kalax.0414s0005, Kalax.0420s0037, Kalax.0422s0015, Kalax.0424s0005, Kalax.0424s0009, Kalax.0429s0031, Kalax.0434s0006, Kalax.0434s0017, Kalax.0437s0001, Kalax.0437s0021, Kalax.0437s0044, Kalax.0438s0003, Kalax.0439s0019, Kalax.0439s0050, Kalax.0440s0021, Kalax.0440s0028, Kalax.0444s0022, Kalax.0444s0023, Kalax.0446s0015, Kalax.0447s0022,
Kalax.0459s0024, Kalax.0463s0013, Kalax.0464s0005, Kalax.0466s0010, Kalax.0467s0014, Kalax.0476s0032, Kalax.0477s0007, Kalax.0478s0015, Kalax.0481s0024, Kalax.0481s0029, Kalax.0485s0042, Kalax.0486s0008, Kalax.0487s0024, Kalax.0490s0021, Kalax.0492s0046, Kalax.0493s0024, Kalax.0494s0001, Kalax.0494s0018, Kalax.0496s0026, Kalax.0496s0027, Kalax.0497s0002, Kalax.0501s0014, Kalax.0503s0006, Kalax.0509s0016, Kalax.0509s0028,
Kalax.0510s0018, Kalax.0520s0001, Kalax.0527s0003, Kalax.0527s0032, Kalax.0528s0014, Kalax.0528s0017, Kalax.0529s0019, Kalax.0532s0013, Kalax.0538s0007, Kalax.0542s0017, Kalax.0543s0030, Kalax.0544s0021, Kalax.0544s0023, Kalax.0545s0018, Kalax.0554s0024, Kalax.0555s0024, Kalax.0555s0025, Kalax.0557s0011, Kalax.0562s0005, Kalax.0567s0004, Kalax.0571s0014, Kalax.0571s0015, Kalax.0577s0008, Kalax.0578s0002, Kalax.0578s0005,
Kalax.0579s0001, Kalax.0579s0002, Kalax.0580s0011, Kalax.0581s0012, Kalax.0582s0020, Kalax.0583s0010, Kalax.0588s0017, Kalax.0593s0009, Kalax.0594s0007, Kalax.0598s0007, Kalax.0598s0012, Kalax.0598s0021, Kalax.0599s0014, Kalax.0599s0015, Kalax.0603s0026, Kalax.0610s0014, Kalax.0614s0014, Kalax.0615s0002, Kalax.0616s0009, Kalax.0619s0006, Kalax.0619s0014, Kalax.0619s0023, Kalax.0620s0006, Kalax.0622s0020, Kalax.0622s0025,
Kalax.0623s0015, Kalax.0626s0019, Kalax.0627s0001, Kalax.0631s0009, Kalax.0634s0014, Kalax.0634s0026, Kalax.0635s0010, Kalax.0636s0002, Kalax.0638s0025, Kalax.0639s0014, Kalax.0651s0009, Kalax.0658s0027, Kalax.0658s0028, Kalax.0661s0008, Kalax.0661s0033, Kalax.0670s0026, Kalax.0671s0003, Kalax.0678s0002, Kalax.0679s0013, Kalax.0682s0006, Kalax.0682s0015, Kalax.0684s0001, Kalax.0685s0019, Kalax.0687s0020, Kalax.0688s0017,
Kalax.0691s0002, Kalax.0691s0005, Kalax.0691s0018, Kalax.0696s0001, Kalax.0707s0009, Kalax.0707s0019, Kalax.0708s0007, Kalax.0708s0012, Kalax.0710s0029, Kalax.0714s0003, Kalax.0716s0006, Kalax.0717s0004, Kalax.0719s0008, Kalax.0721s0003, Kalax.0724s0017, Kalax.0735s0003, Kalax.0740s0015, Kalax.0742s0010, Kalax.0742s0011, Kalax.0749s0012, Kalax.0751s0003, Kalax.0752s0016, Kalax.0754s0014, Kalax.0756s0014, Kalax.0760s0020,
Kalax.0766s0005, Kalax.0766s0006, Kalax.0771s0004, Kalax.0773s0032, Kalax.0782s0013, Kalax.0782s0014, Kalax.0787s0013, Kalax.0788s0013, Kalax.0794s0015, Kalax.0794s0016, Kalax.0797s0006, Kalax.0802s0011, Kalax.0806s0012, Kalax.0808s0010, Kalax.0821s0008, Kalax.0822s0009, Kalax.0822s0010, Kalax.0822s0018, Kalax.0825s0009, Kalax.0831s0013, Kalax.0834s0006, Kalax.0839s0005, Kalax.0854s0014, Kalax.0854s0018, Kalax.0856s0007,
Kalax.0856s0014, Kalax.0862s0014, Kalax.0863s0003, Kalax.0870s0004, Kalax.0873s0023, Kalax.0873s0024, Kalax.0874s0009, Kalax.0874s0010, Kalax.0884s0003, Kalax.0899s0008, Kalax.0905s0024, Kalax.0908s0009, Kalax.0912s0009, Kalax.0918s0001, Kalax.0920s0009, Kalax.0927s0003, Kalax.0927s0006, Kalax.0940s0011, Kalax.0949s0013, Kalax.0950s0003, Kalax.0951s0001, Kalax.0951s0002, Kalax.0963s0001, Kalax.0964s0002, Kalax.0964s0003,
Kalax.0965s0008, Kalax.0977s0012, Kalax.0983s0001, Kalax.0986s0009, Kalax.0995s0002, Kalax.1006s0008, Kalax.1007s0009, Kalax.1009s0004, Kalax.1012s0003, Kalax.1019s0006, Kalax.1021s0007, Kalax.1026s0001, Kalax.1027s0006, Kalax.1043s0011, Kalax.1043s0012, Kalax.1046s0006, Kalax.1063s0001, Kalax.1065s0002, Kalax.1072s0010, Kalax.1095s0005, Kalax.1098s0002, Kalax.1107s0002, Kalax.1136s0004, Kalax.1152s0005, Kalax.1155s0002,
Kalax.1189s0001, Kalax.1230s0005, Kalax.1231s0009, Kalax.1237s0003, Kalax.1243s0006, Kalax.1248s0005, Kalax.1249s0003, Kalax.1251s0001, Kalax.1261s0001, Kalax.1262s0003, Kalax.1270s0001, Kalax.1271s0004, Kalax.1276s0001, Kalax.1276s0002, Kalax.1299s0005, Kalax.1312s0002, Kalax.1322s0001, Kalax.1325s0012, Kalax.1329s0002, Kalax.1358s0004, Kalax.1372s0002, Kalax.1399s0004, Kalax.1402s0001, Kalax.1414s0001, Kalax.1425s0004,
Kalax.1451s0003, Kalax.1489s0003, Kalax.1493s0002, Kalax.1495s0006, Kalax.1515s0003, Kalax.1580s0001, Kalax.1599s0001, Kalax.1620s0003, Kalax.1628s0001, Kalax.1649s0001, Kalax.1692s0004, Kalax.1704s0001, Kalax.1776s0001, Kalax.1835s0002, Kalax.1849s0001, Kalax.1892s0001, Kalax.1988s0002, Kalax.2853s0001
